# Pseudomonas aeruginosa DVT414

Carbohydrate-active enzymes of this genome, by CAZy family (locus or protein name [GenBank protein]).
Taxonomy ID: 287
Lineage: cellular organisms; Bacteria; Pseudomonadati; Pseudomonadota; Gammaproteobacteria; Pseudomonadales; Pseudomonadaceae; Pseudomonas; group; Pseudomonas aeruginosa
Glycoside Hydrolases (GH) in 37 proteins; GlycosylTransferases (GT) in 48 proteins; Polysaccharide Lyases (PL) in 3 proteins; Carbohydrate Esterases (CE) in 4 proteins; Auxiliary Activitys (AA) in 1 proteins; Carbohydrate-Binding Modules (CBM) in 13 proteins

GH3
  HB731_09845 (NagZ) [QKR55314.1]
  HB731_17560 (BglX) [QKR56777.1]
GH13
  HB731_15120 [QKR56311.1]
  HB731_14930 (fragment) [QKR56273.1]
  HB731_15115 (TreS) [QKR56310.1]
  HB731_15065 [QKR56300.1]
GH15
  HB731_10865 [QKR59242.1]
GH17+GT2
  HB731_20450 [QKR57327.1]
GH18+CBM12
  HB731_14285 [QKR56148.1]
GH19
  HB731_11350 [QKR55594.1]
  HB731_03200 [QKR54057.1]
GH23
  HB731_12090 [QKR55729.1]
  HB731_09770 [QKR55299.1]
  HB731_10560 [QKR55451.1]
  HB731_06020 (MltF) [QKR54586.1]
GH23+CBM50+CBM50+CBM50
  HB731_16850 [QKR56647.1]
GH39
  HB731_14600 [QKR56210.1]
GH50
  HB731_21055 [QKR57445.1]
GH73
  HB731_20855 (FlgJ) [QKR57405.1]
GH77
  HB731_15060 (MalQ) [QKR56299.1]
GH102
  HB731_20155 [QKR57268.1]
GH103
  HB731_24395 (MltB) [QKR58065.1]
  HB731_04805 [QKR54357.1]
  HB731_04765 (MltB) [QKR54349.1]
  HB731_20410 [QKR57319.1]
GH166+CE21
  HB731_09545 [QKR55255.1]
GH186
  HB731_27755 [QKR58695.1]
GHnc
  HB731_21710 [QKR57565.1]
  HB731_11000 [QKR55531.1]
  HB731_14635 [QKR56217.1]
  HB731_10060 (MltG) [QKR55355.1]
  HB731_04770 [QKR54350.1]
GT1
  HB731_07380 [QKR54853.1]
GT2
  HB731_21230 [QKR57478.1]
  HB731_19690 [QKR59287.1]
  HB731_26435 [QKR58438.1]
  HB731_27365 [QKR58617.1]
  HB731_23345 [QKR57866.1]
  HB731_27750 (MdoH) [QKR58694.1]
  HB731_07105 (ArnC) [QKR54799.1]
  HB731_20620 [QKR57358.1]
  HB731_07165 [QKR54811.1]
  HB731_20825 [QKR57399.1]
  HB731_14620 [QKR56214.1]
GT4
  HB731_29725 [QKR59068.1]
  HB731_29720 [QKR59067.1]
  HB731_27385 [QKR58621.1]
  HB731_19785 [QKR59292.1]
  HB731_29690 [QKR59061.1]
  HB731_29685 [QKR59060.1]
  HB731_27415 [QKR58627.1]
  HB731_22620 [QKR57731.1]
  HB731_23710 [QKR57933.1]
  HB731_29680 [QKR59059.1]
  HB731_09100 [QKR55178.1]
  HB731_09105 [QKR55179.1]
  HB731_09570 (PelF) [QKR55260.1]
  HB731_14590 [QKR56208.1]
  HB731_08765 [QKR55116.1]
  HB731_14595 [QKR56209.1]
  HB731_19685 [QKR57186.1]
  HB731_14605 [QKR56211.1]
GT5
  HB731_15050 (GlgA) [QKR56297.1]
GT9
  HB731_27420 (WaaC) [QKR58628.1]
  HB731_27425 (WaaF) [QKR58629.1]
GT19
  HB731_06635 (LpxB) [QKR54709.1]
GT28
  HB731_24230 (MurG) [QKR58034.1]
GT30
  HB731_27300 [QKR58604.1]
GT35
  HB731_15160 [QKR56319.1]
GT51
  HB731_25820 (MrcB) [QKR58324.1]
  HB731_27590 [QKR58662.1]
  HB731_01920 (MtgA) [QKR53813.1]
GT83
  HB731_07090 (ArnT) [QKR54796.1]
GT84+GH189+GH94
  HB731_21850 [QKR57588.1]
GT104
  HB731_10630 (EarP) [QKR55463.1]
GT119
  HB731_24235 (FtsW) [QKR58035.1]
  HB731_04760 (RodA) [QKR59207.1]
GT121
  HB731_27360 [QKR58616.1]
GT131
  HB731_07980 [QKR54967.1]
PL5
  HB731_07135 [QKR54805.1]
PL7
  HB731_17020 [QKR56675.1]
  HB731_20430 [QKR57323.1]
CE4
  HB731_19050 (PuuE) [QKR57063.1]
CE9
  HB731_06055 (NagA) [QKR54593.1]
CE11
  HB731_24200 [QKR58028.1]
AA10+CBM73
  HB731_22570 (CbpD) [QKR57721.1]
CBM48+GH13
  HB731_15075 (GlgX) [QKR56302.1]
  HB731_15110 (GlgB) [QKR56309.1]
  HB731_15055 (TreZ) [QKR56298.1]
CBM50
  HB731_26965 [QKR58541.1]
  HB731_27090 [QKR58563.1]
  HB731_28280 (LysM) [QKR58796.1]
  HB731_00100 [QKR53463.1]
  HB731_06735 [QKR54728.1]
CBMnc+CBM22
  HB731_11440 [QKR55611.1]